# Folate biosynthesis - Planococcus maritimus
KEGG pathway pmat00790
Organism: Planococcus maritimus (Prokaryotes > Bacteria > Bacilli > Planococcus)
The steps and any description are KEGG's general ones. This genome's genes are matched to them by orthology.
Only part of this genome's gene assignments is listed here.
Class: Metabolism > Metabolism of cofactors and vitamins

Tetrahydrofolate biosynthesis, GTP => THF (module M00126, complete in this genome)
(1) GTP => Formamidopyrimidine nucleoside triphosphate. GTP + H2O <=> Formamidopyrimidine nucleoside triphosphate (R00428, EC 3.5.4.16). Catalysed by GTP cyclohydrolase IA: BBI11_10195.
(2) Formamidopyrimidine nucleoside triphosphate => 2,5-Diaminopyrimidine nucleoside triphosphate. Formamidopyrimidine nucleoside triphosphate + H2O <=> 2,5-Diaminopyrimidine nucleoside triphosphate + Formate (R05046, EC 3.5.4.16). Catalysed by GTP cyclohydrolase IA: BBI11_10195.
(3) 2,5-Diaminopyrimidine nucleoside triphosphate <=> 2,5-Diamino-6-(5'-triphosphoryl-3',4'-trihydroxy-2'-oxopentyl)-amino-4-oxopyrimidine (R05048, EC 3.5.4.16). Catalysed by GTP cyclohydrolase IA: BBI11_10195.
(4) 2,5-Diamino-6-(5'-triphosphoryl-3',4'-trihydroxy-2'-oxopentyl)-amino-4-oxopyrimidine => 7,8-Dihydroneopterin 3'-triphosphate. 7,8-Dihydroneopterin 3'-triphosphate + H2O <=> 2,5-Diamino-6-(5'-triphosphoryl-3',4'-trihydroxy-2'-oxopentyl)-amino-4-oxopyrimidine (R04639, EC 3.5.4.16). Catalysed by GTP cyclohydrolase IA: BBI11_10195.
(5) 7,8-Dihydroneopterin 3'-triphosphate => Dihydroneopterin phosphate. Reaction R04638.
(6) Dihydroneopterin phosphate => 7,8-Dihydroneopterin. Reaction R04621.
- Alternative to steps 5-6: 7,8-Dihydroneopterin 3'-triphosphate => 7,8-Dihydroneopterin. 7,8-Dihydroneopterin 3'-triphosphate + 3 H2O <=> 7,8-Dihydroneopterin + 3 Orthophosphate (R04620, EC 3.1.3.1). Catalysed by alkaline phosphatase: BBI11_00370.
(7) 7,8-Dihydroneopterin => 6-(Hydroxymethyl)-7,8-dihydropterin. 7,8-Dihydroneopterin <=> Glycolaldehyde + 6-(Hydroxymethyl)-7,8-dihydropterin (R03504, EC 4.1.2.25). Catalysed by 7,8-dihydroneopterin aldolase/epimerase/oxygenase: BBI11_01235.
(8) 6-(Hydroxymethyl)-7,8-dihydropterin => 6-Hydroxymethyl-7,8-dihydropterin diphosphate. ATP + 6-(Hydroxymethyl)-7,8-dihydropterin <=> AMP + 6-Hydroxymethyl-7,8-dihydropterin diphosphate (R03503, EC 2.7.6.3). Catalysed by 2-amino-4-hydroxy-6-hydroxymethyldihydropteridine diphosphokinase: BBI11_01240.
(9) From the product of step 7: 6-(Hydroxymethyl)-7,8-dihydropterin => Dihydropteroate. 6-(Hydroxymethyl)-7,8-dihydropterin + 4-Aminobenzoate <=> Dihydropteroate + H2O (R03066, EC 2.5.1.15). Catalysed by dihydropteroate synthase: BBI11_01230.
(10) From the product of step 8: 6-Hydroxymethyl-7,8-dihydropterin diphosphate => Dihydropteroate. 6-Hydroxymethyl-7,8-dihydropterin diphosphate + 4-Aminobenzoate <=> Diphosphate + Dihydropteroate (R03067, EC 2.5.1.15). Catalysed by dihydropteroate synthase: BBI11_01230.
(11) Dihydropteroate => Dihydrofolate. ATP + Dihydropteroate + L-Glutamate <=> ADP + Orthophosphate + Dihydrofolate (R02237, EC 6.3.2.12, 6.3.2.17). Catalysed by dihydrofolate synthase / folylpolyglutamate synthase: BBI11_07790.
(12) Dihydrofolate <=> Tetrahydrofolate. Tetrahydrofolate + NAD+ <=> Dihydrofolate + NADH + H+ (R00936, EC 1.5.1.3). Catalysed by dihydrofolate reductase: BBI11_09765. Alternatively: Tetrahydrofolate + NADP+ <=> Dihydrofolate + NADPH + H+ (R00939, EC 1.5.1.3). Catalysed by dihydrofolate reductase: BBI11_09765.

PreQ1 biosynthesis, GTP => 7-Aminomethyl-7-deazaguanine (module M00988, complete in this genome)
(1) GTP => Formamidopyrimidine nucleoside triphosphate. Reaction R00428 (BBI11_10195), as in step 1 of module M00126.
(2) Formamidopyrimidine nucleoside triphosphate => 2,5-Diaminopyrimidine nucleoside triphosphate. Reaction R05046 (BBI11_10195), as in step 2 of module M00126.
(3) 2,5-Diaminopyrimidine nucleoside triphosphate => 2,5-Diamino-6-(5'-triphosphoryl-3',4'-trihydroxy-2'-oxopentyl)-amino-4-oxopyrimidine. Reaction R05048 (BBI11_10195), as in step 3 of module M00126.
(4) 2,5-Diamino-6-(5'-triphosphoryl-3',4'-trihydroxy-2'-oxopentyl)-amino-4-oxopyrimidine => 7,8-Dihydroneopterin 3'-triphosphate. Reaction R04639 (BBI11_10195), as in step 4 of module M00126.
(5) 7,8-Dihydroneopterin 3'-triphosphate => 6-Carboxy-5,6,7,8-tetrahydropterin. 7,8-Dihydroneopterin 3'-triphosphate + H2O <=> 6-Carboxy-5,6,7,8-tetrahydropterin + Acetaldehyde + Triphosphate (R09959, EC 4.1.2.50). Catalysed by 6-pyruvoyltetrahydropterin/6-carboxytetrahydropterin synthase: BBI11_07345.
(6) 6-Carboxy-5,6,7,8-tetrahydropterin => 7-Carboxy-7-carbaguanine. 6-Carboxy-5,6,7,8-tetrahydropterin <=> 7-Carboxy-7-carbaguanine + Ammonia (R10002, EC 4.3.99.3). Catalysed by 7-carboxy-7-deazaguanine synthase: BBI11_07340.
(7) 7-Carboxy-7-carbaguanine => 7-Cyano-7-carbaguanine. 2 ATP + Ammonia + 7-Carboxy-7-carbaguanine <=> 2 AMP + 2 Diphosphate + 7-Cyano-7-carbaguanine (R09978, EC 6.3.4.20). Catalysed by 7-cyano-7-deazaguanine synthase: BBI11_07350.
(8) 7-Cyano-7-carbaguanine => 7-Aminomethyl-7-carbaguanine. 7-Aminomethyl-7-carbaguanine + 2 NADP+ <=> 7-Cyano-7-carbaguanine + 2 NADPH + 2 H+ (R07605, EC 1.7.1.13). Catalysed by 7-cyano-7-deazaguanine reductase: BBI11_02300.

Further reactions
- GTP => 2,5-Diamino-6-(5-phospho-D-ribosylamino)pyrimidin-4(3H)-one. GTP + 4 H2O <=> Formate + 2,5-Diamino-6-(5-phospho-D-ribosylamino)pyrimidin-4(3H)-one + 2 Orthophosphate (R00425, EC 3.5.4.25). Catalysed by 3,4-dihydroxy 2-butanone 4-phosphate synthase / GTP cyclohydrolase II: BBI11_03070.
- 7,8-Dihydroneopterin 3'-triphosphate => 6-Pyruvoyltetrahydropterin. 7,8-Dihydroneopterin 3'-triphosphate <=> 6-Pyruvoyltetrahydropterin + Triphosphate (R04286, EC 4.2.3.12). Catalysed by 6-pyruvoyltetrahydropterin/6-carboxytetrahydropterin synthase: BBI11_07345.
- 7,8-Dihydroneopterin => 7,8-Dihydroxanthopterin. 7,8-Dihydroneopterin + Oxygen <=> 7,8-Dihydroxanthopterin + Formate + Glycolaldehyde (R11037, EC 1.13.11.81). Catalysed by 7,8-dihydroneopterin aldolase/epimerase/oxygenase: BBI11_01235.
- 7,8-Dihydroneopterin <=> 7,8-Dihydromonapterin (R11073, EC 5.1.99.8). Catalysed by 7,8-dihydroneopterin aldolase/epimerase/oxygenase: BBI11_01235.
- Dihydrofolate <=> Folate. Dihydrofolate + NAD+ <=> Folate + NADH + H+ (R02235, EC 1.5.1.3). Catalysed by dihydrofolate reductase: BBI11_09765.
- Folate => Tetrahydrofolate. Tetrahydrofolate + 2 NAD+ <=> Folate + 2 NADH + 2 H+ (R00937, EC 1.5.1.3). Catalysed by dihydrofolate reductase: BBI11_09765.
- Tetrahydrofolate <=> THF-L-glutamate. ATP + Tetrahydrofolate + L-Glutamate <=> ADP + Orthophosphate + THF-L-glutamate (R00942, EC 6.3.2.17). Catalysed by dihydrofolate synthase / folylpolyglutamate synthase: BBI11_07790.
- Folate => Tetrahydrofolate. Tetrahydrofolate + 2 NADP+ <=> Folate + 2 NADPH + 2 H+ (R00940, EC 1.5.1.3). Catalysed by dihydrofolate reductase: BBI11_09765.
- Dihydrofolate <=> Folate. Dihydrofolate + NADP+ <=> Folate + NADPH + H+ (R02236, EC 1.5.1.3). Catalysed by dihydrofolate reductase: BBI11_09765.
- 7,8-Dihydrobiopterin => Tetrahydrobiopterin. Tetrahydrobiopterin + NADP+ <=> 7,8-Dihydrobiopterin + NADPH + H+ (R11765, EC 1.5.1.3). Catalysed by dihydrofolate reductase: BBI11_09765.
- Chorismate => 4-Amino-4-deoxychorismate. Chorismate + L-Glutamine <=> 4-Amino-4-deoxychorismate + L-Glutamate (R01716, EC 2.6.1.85). Catalysed by para-aminobenzoate synthetase component II: BBI11_00140; para-aminobenzoate synthetase / 4-amino-4-deoxychorismate lyase: BBI11_00135.
- 4-Amino-4-deoxychorismate => 4-Aminobenzoate. 4-Amino-4-deoxychorismate <=> 4-Aminobenzoate + Pyruvate (R05553, EC 4.1.3.38). Catalysed by para-aminobenzoate synthetase / 4-amino-4-deoxychorismate lyase: BBI11_00135.
- THF-polyglutamate <=> THF-polyglutamate. ATP + THF-polyglutamate(n) + L-Glutamate <=> ADP + Orthophosphate + THF-polyglutamate(n+1) (R04241, EC 6.3.2.17). Catalysed by dihydrofolate synthase / folylpolyglutamate synthase: BBI11_07790.

Modules complete in this genome
- Tetrahydrofolate biosynthesis, GTP => THF (M00126)
- PreQ1 biosynthesis, GTP => 7-Aminomethyl-7-deazaguanine (M00988)
